# Selenocompound metabolism - Streptomyces griseus
KEGG pathway sgr00450
Organism: Streptomyces griseus (Prokaryotes > Bacteria > Actinomycetota > Streptomyces)
Genes are placed on KEGG's reference pathway by orthology. The organism may not use every step.
Class: Metabolism > Metabolism of other amino acids

[Reactions]
* L-Selenocysteine => L-Alanine + Hydrogen selenide. L-Selenocysteine + Reduced acceptor <=> Hydrogen selenide + L-Alanine + Acceptor (R03599, EC 4.4.1.16). Catalysed by cysteine desulfurase / selenocysteine lyase: SGR_5599.
* Selenate => Adenylyl selenate. ATP + Selenate <=> Diphosphate + Adenylyl selenate (R04929, EC 2.7.7.4). Catalysed by sulfate adenylyltransferase subunit 1: SGR_1396; sulfate adenylyltransferase subunit 2: SGR_1395.
* Se-Methyl-L-selenocysteine => Methaneselenol. Se-Methyl-L-selenocysteine + H2O <=> Pyruvate + Ammonia + Methaneselenol (R09366, EC 4.4.1.1). Catalysed by cystathionine gamma-lyase: SGR_3660.
* L-Selenocysteine => L-Selenocystathionine. O-Phosphorylhomoserine + L-Selenocysteine <=> L-Selenocystathionine + Orthophosphate (R04944, EC 2.5.1.48). Catalysed by cystathionine gamma-synthase: SGR_2579.
* L-Selenocystathionine => Selenohomocysteine. L-Selenocystathionine + H2O <=> Selenohomocysteine + Ammonia + Pyruvate (R04941, EC 4.4.1.13). Catalysed by cysteine-S-conjugate beta-lyase: SGR_3417.
* Selenohomocysteine => L-Selenomethionine. Selenohomocysteine + 5-Methyltetrahydropteroyltri-L-glutamate <=> L-Selenomethionine + Tetrahydropteroyltri-L-glutamate (R09365, EC 2.1.1.13, 2.1.1.14). Catalysed by 5-methyltetrahydrofolate--homocysteine methyltransferase: SGR_5847; 5-methyltetrahydropteroyltriglutamate--homocysteine methyltransferase: SGR_1212.
* L-Selenomethionine => Methaneselenol. L-Selenomethionine + H2O <=> Methaneselenol + Ammonia + 2-Oxobutanoate (R04770, EC 4.4.1.1, 4.4.1.11). Catalysed by cystathionine gamma-lyase: SGR_3660; methionine-gamma-lyase: SGR_6256.
* L-Selenomethionine => Selenomethionyl-tRNA(Met). ATP + L-Selenomethionine + tRNA(Met) <=> AMP + Diphosphate + Selenomethionyl-tRNA(Met) (R04773, EC 6.1.1.10). Catalysed by methionyl-tRNA synthetase: metS (SGR_3792).
* L-Selenocysteine => L-Selenocystathionine. O-Succinyl-L-homoserine + L-Selenocysteine <=> L-Selenocystathionine + Succinate (R04946, EC 2.5.1.48). Catalysed by cystathionine gamma-synthase: SGR_2579.
* Selenite => Hydrogen selenide. Hydrogen selenide + 3 NADP+ + 3 H2O <=> Selenite + 3 NADPH + 5 H+ (R03596, EC 1.8.1.9). Catalysed by thioredoxin reductase (NADPH): SGR_3689.
* Methylselenic acid => Methaneselenol. 2 NADPH + 2 H+ + Methylselenic acid <=> 2 NADP+ + 2 H2O + Methaneselenol (R09372, EC 1.8.1.9). Catalysed by thioredoxin reductase (NADPH): SGR_3689.
